Carbohydrate metabolism > nucleotide sugar biosynthesis > UDP-N-acetylglucosamine biosynthesis > de novo biosynthesis
Punica granatum, MapMan bin assignment (PLAZA 5.0)

Identifier: 3.13.9.1
Parent bin: Carbohydrate metabolism > nucleotide sugar biosynthesis > UDP-N-acetylglucosamine biosynthesis
Child terms with annotated genes: Carbohydrate metabolism > nucleotide sugar biosynthesis > UDP-N-acetylglucosamine biosynthesis > de novo biosynthesis > glutamine:fructose-6-phosphate amidotransferase (2); Carbohydrate metabolism > nucleotide sugar biosynthesis > UDP-N-acetylglucosamine biosynthesis > de novo biosynthesis > glucosamine 6-phosphate N-acetyltransferase (1); Carbohydrate metabolism > nucleotide sugar biosynthesis > UDP-N-acetylglucosamine biosynthesis > de novo biosynthesis > N-acetylglucosamine-phosphate mutase (1); Carbohydrate metabolism > nucleotide sugar biosynthesis > UDP-N-acetylglucosamine biosynthesis > de novo biosynthesis > UDP-N-acetylglucosamine pyrophosphorylase (2)

Carbohydrate metabolism > nucleotide sugar biosynthesis > UDP-N-acetylglucosamine biosynthesis > de novo biosynthesis > glutamine:fructose-6-phosphate amidotransferase (2):
- PGR031G3615
- PGR119G0062

Carbohydrate metabolism > nucleotide sugar biosynthesis > UDP-N-acetylglucosamine biosynthesis > de novo biosynthesis > glucosamine 6-phosphate N-acetyltransferase (1):
- PGR142G1689

Carbohydrate metabolism > nucleotide sugar biosynthesis > UDP-N-acetylglucosamine biosynthesis > de novo biosynthesis > N-acetylglucosamine-phosphate mutase (1):
PGR031G1993

Carbohydrate metabolism > nucleotide sugar biosynthesis > UDP-N-acetylglucosamine biosynthesis > de novo biosynthesis > UDP-N-acetylglucosamine pyrophosphorylase (2):
PGR004G1431, PGR042G2298
